Phosphatidylglycerol biosynthesis in Grimontia celer

Class: Phospholipid metabolism. Proteins placed by automatic annotation (unreviewed entries).

Sub-pathway: phosphatidylglycerol from CDP-diacylglycerol
Step 2 of 2: phosphatidylglycerophosphatase (EC 3.1.3.27). Genes: pgpA (GCE9029_00138, A0A128ERX1)
  a 1,2-diacyl-sn-glycero-3-phospho-(1'-sn-glycero-3'-phosphate) + H2O = a 1,2-diacyl-sn-glycero-3-phospho-(1'-sn-glycerol) + phosphate [RHEA:33751]
